L-proline degradation into L-glutamate in Streptomyces coryli

Class: Amino-acid degradation. Proteins placed by automatic annotation (unreviewed entries).

Sub-pathway: L-glutamate from L-proline
Step 1 of 2: proline dehydrogenase (EC 1.5.5.2). Genes: G5C51_19525 (A0A6G4U2Z0)
  L-proline + a quinone = (S)-1-pyrroline-5-carboxylate + a quinol + H(+) [RHEA:23784]
Step 2 of 2: L-glutamate gamma-semialdehyde dehydrogenase (EC 1.2.1.88). Genes: pruA (G5C51_19530, A0A6G4U464)
  L-glutamate 5-semialdehyde + NAD(+) + H2O = L-glutamate + NADH + 2 H(+) [RHEA:30235]
